Organism: Bos taurus

Receptors in cell-cell communication lists:
1. ACKR1 (Atypical chemokine receptor 1): listed by ConnectomeDB2025; inferred from the human pair; PMID 15358176
2. ACKR3: listed by ConnectomeDB2025; inferred from the human pair; PMID 16940167, 27875312, 29180449
3. CCR3: listed by ConnectomeDB2025; inferred from the human pair; PMID 11110785
4. CCR5 (C-C chemokine receptor type 5): listed by ConnectomeDB2025; inferred from the human pair; PMID 15178708
5. CXCR3 (C-X-C chemokine receptor type 3): listed by ConnectomeDB2025; inferred from the human pair; PMID 10556837, 12884299, 15273303, 15761110, 9625760

Ligand: CXCL11
Protein name: C-X-C motif chemokine 11